Protein biosynthesis > ribosome biogenesis > large ribosomal subunit (LSU) > LSU processome > 60S ribosomal subunit cytoplasmic maturation > ribosome assembly factor (eIF6)
Cucumis sativus L., MapMan bin assignment (PLAZA 5.0)

Identifier: 17.1.2.2.3.8
Parent bin: Protein biosynthesis > ribosome biogenesis > large ribosomal subunit (LSU) > LSU processome > 60S ribosomal subunit cytoplasmic maturation

Genes assigned to this bin (2):
- CsaV3_1G038920
- CsaV3_2G019580
